Lipoic acid metabolism - Pseudomyrmex gracilis (graceful twig ant)
KEGG pathway pgc00785
Organism: Pseudomyrmex gracilis (graceful twig ant) (Eukaryotes > Animals > Insects > Hymenoptera)
The steps and any description are KEGG's general ones. This genome's genes are matched to them by orthology.
Class: Metabolism > Metabolism of cofactors and vitamins

## Pyruvate oxidation, pyruvate => acetyl-CoA (module M00307, complete in this genome)
1. Pyruvate + Thiamin diphosphate => 2-(alpha-Hydroxyethyl)thiamine diphosphate. Pyruvate + Thiamin diphosphate <=> 2-(alpha-Hydroxyethyl)thiamine diphosphate + CO2 (R00014, EC 1.2.4.1). Catalysed by pyruvate dehydrogenase E1 component subunit alpha: 109856791, 109859076; pyruvate dehydrogenase E1 component subunit beta: 109861210, Pdhb (109861594).
2. 2-(alpha-Hydroxyethyl)thiamine diphosphate + Enzyme N6-(lipoyl)lysine <=> [Dihydrolipoyllysine-residue acetyltransferase] S-acetyldihydrolipoyllysine + Thiamin diphosphate (R03270, EC 1.2.4.1). Catalysed by pyruvate dehydrogenase E1 component subunit alpha: 109856791, 109859076; pyruvate dehydrogenase E1 component subunit beta: 109861210, Pdhb.
3. [Dihydrolipoyllysine-residue acetyltransferase] S-acetyldihydrolipoyllysine => Acetyl-CoA + Enzyme N6-(dihydrolipoyl)lysine. Acetyl-CoA + Enzyme N6-(dihydrolipoyl)lysine <=> CoA + [Dihydrolipoyllysine-residue acetyltransferase] S-acetyldihydrolipoyllysine (R02569, EC 2.3.1.12). Catalysed by pyruvate dehydrogenase E2 component (dihydrolipoyllysine-residue acetyltransferase): 109853219, muc (109864100).
* Alternative to steps 1-3: Pyruvate => Acetyl-CoA. Pyruvate + CoA + NAD+ <=> Acetyl-CoA + CO2 + NADH + H+ (R00209, EC 1.2.1.104). Catalysed by pyruvate dehydrogenase E1 component subunit alpha: 109856791, 109859076; pyruvate dehydrogenase E1 component subunit beta: 109861210, Pdhb; dihydrolipoyl dehydrogenase: 109851652; pyruvate dehydrogenase E2 component (dihydrolipoyllysine-residue acetyltransferase): 109853219, muc.
4. Enzyme N6-(dihydrolipoyl)lysine <=> Enzyme N6-(lipoyl)lysine. Enzyme N6-(dihydrolipoyl)lysine + NAD+ <=> Enzyme N6-(lipoyl)lysine + NADH + H+ (R07618, EC 1.8.1.4). Catalysed by dihydrolipoyl dehydrogenase: 109851652.

## Glycine cleavage system (module M00621, complete in this genome)
1. Glycine + Lipoylprotein <=> [Protein]-S8-aminomethyldihydrolipoyllysine + CO2 (R03425, EC 1.4.4.2). Catalysed by glycine cleavage system P protein (glycine dehydrogenase): 109856149.
2. [Protein]-S8-aminomethyldihydrolipoyllysine + Tetrahydrofolate <=> Dihydrolipoylprotein + 5,10-Methylenetetrahydrofolate + Ammonia (R04125, EC 2.1.2.10). Catalysed by glycine cleavage system T protein (aminomethyltransferase): 109853563.
3. Dihydrolipoylprotein <=> Lipoylprotein. Dihydrolipoylprotein + NAD+ <=> Lipoylprotein + NADH + H+ (R03815, EC 1.8.1.4). Catalysed by dihydrolipoyl dehydrogenase: 109851652.
4. From the substrate of step 2: Glycine + Tetrahydrofolate => Ammonia + 5,10-Methylenetetrahydrofolate. Glycine + Tetrahydrofolate + NAD+ <=> 5,10-Methylenetetrahydrofolate + Ammonia + CO2 + NADH + H+ (R01221, EC 1.4.1.27). Catalysed by glycine cleavage system P protein (glycine dehydrogenase): 109856149; dihydrolipoyl dehydrogenase: 109851652; glycine cleavage system T protein (aminomethyltransferase): 109853563; glycine cleavage system H protein: ppl (109853177).

## Lipoic acid biosynthesis, animals and bacteria, octanoyl-ACP => dihydrolipoyl-H => dihydrolipoyl-E2 (module M00883, complete in this genome)
1. Octanoyl-[acp] => [Glycine cleavage system H]-N6-octanoyl-L-lysine. Octanoyl-[acp] + Glycine cleavage system H <=> [Glycine cleavage system H]-N6-octanoyl-L-lysine + Acyl-carrier protein (R12428, EC 2.3.1.181). Catalysed by lipoyl(octanoyl) transferase 2: Lipt2 (109863852).
2. [Glycine cleavage system H]-N6-octanoyl-L-lysine => Dihydrolipoylprotein. [Glycine cleavage system H]-N6-octanoyl-L-lysine + [Fe-S] cluster scaffold protein carrying a [4Fe-4S]2+ cluster + 2 S-Adenosyl-L-methionine + 2 Reduced [2Fe-2S] ferredoxin + 8 H+ <=> Dihydrolipoylprotein + [Fe-S] cluster scaffold protein + 2 Hydrogen sulfide + 4 Fe2+ + 2 L-Methionine + 2 5'-Deoxyadenosine + 2 Oxidized [2Fe-2S] ferredoxin (R12424, EC 2.8.1.8). Catalysed by lipoyl synthase: Las (109855991).
3. Dihydrolipoylprotein => Enzyme N6-(dihydrolipoyl)lysine. Dihydrolipoylprotein + Lipoyl-carrier protein E2 <=> Glycine cleavage system H + Enzyme N6-(dihydrolipoyl)lysine (R12432, EC 2.3.1.204). Catalysed by lipoyltransferase 1: Lipt1 (109859217).

## Lipoic acid biosynthesis, plants and bacteria, octanoyl-ACP => dihydrolipoyl-E2/H (module M00881, partly present)
1. Octanoyl-[acp] => [Lipoyl-carrier protein E2]-N6-octanoyl-L-lysine. Octanoyl-[acp] + Lipoyl-carrier protein E2 <=> [Lipoyl-carrier protein E2]-N6-octanoyl-L-lysine + Acyl-carrier protein (R12427, EC 2.3.1.181). Catalysed by lipoyltransferase 1: Lipt1.
2. [Lipoyl-carrier protein E2]-N6-octanoyl-L-lysine => Enzyme N6-(dihydrolipoyl)lysine. [Lipoyl-carrier protein E2]-N6-octanoyl-L-lysine + [Fe-S] cluster scaffold protein carrying a [4Fe-4S]2+ cluster + 2 S-Adenosyl-L-methionine + 2 Reduced [2Fe-2S] ferredoxin + 8 H+ <=> Enzyme N6-(dihydrolipoyl)lysine + [Fe-S] cluster scaffold protein + 2 Hydrogen sulfide + 4 Fe2+ + 2 L-Methionine + 2 5'-Deoxyadenosine + 2 Oxidized [2Fe-2S] ferredoxin (R12423, EC 2.8.1.8). Catalysed by lipoyl synthase: Las.
3. From the substrate of step 1: Octanoyl-[acp] => [Glycine cleavage system H]-N6-octanoyl-L-lysine. Reaction R12428 (Lipt2), as in step 1 of module M00883.
4. [Glycine cleavage system H]-N6-octanoyl-L-lysine => Dihydrolipoylprotein. Reaction R12424 (Las), as in step 2 of module M00883.

## Further reactions
* Links Enzyme N6-(dihydrolipoyl)lysine + 2-Methylpropanoyl-CoA and [Dihydrolipoyllysine-residue (2-methylpropanoyl)transferase] S-(2-methylpropanoyl)dihydrolipoyllysine. 2-Methylpropanoyl-CoA + Enzyme N6-(dihydrolipoyl)lysine <=> CoA + [Dihydrolipoyllysine-residue (2-methylpropanoyl)transferase] S-(2-methylpropanoyl)dihydrolipoyllysine (R02662, EC 2.3.1.168). Catalysed by 2-oxoisovalerate dehydrogenase E2 component (dihydrolipoyl transacylase): Dbct (109855124).
* Links Enzyme N6-(dihydrolipoyl)lysine + (S)-2-Methylbutanoyl-CoA and [Dihydrolipoyllysine-residue (2-methylpropanoyl)transferase] S-(2-methylbutanoyl)dihydrolipoyllysine. (S)-2-Methylbutanoyl-CoA + Enzyme N6-(dihydrolipoyl)lysine <=> CoA + [Dihydrolipoyllysine-residue (2-methylpropanoyl)transferase] S-(2-methylbutanoyl)dihydrolipoyllysine (R03174, EC 2.3.1.168). Catalysed by 2-oxoisovalerate dehydrogenase E2 component (dihydrolipoyl transacylase): Dbct.
* Links Enzyme N6-(dihydrolipoyl)lysine + 3-Methylbutanoyl-CoA and [Dihydrolipoyllysine-residue (2-methylpropanoyl)transferase] S-(3-methylbutanoyl)dihydrolipoyllysine. 3-Methylbutanoyl-CoA + Enzyme N6-(dihydrolipoyl)lysine <=> CoA + [Dihydrolipoyllysine-residue (2-methylpropanoyl)transferase] S-(3-methylbutanoyl)dihydrolipoyllysine (R04097, EC 2.3.1.168). Catalysed by 2-oxoisovalerate dehydrogenase E2 component (dihydrolipoyl transacylase): Dbct.
* 2-Oxoglutarate + Thiamin diphosphate => 3-Carboxy-1-hydroxypropyl-ThPP. 2-Oxoglutarate + Thiamin diphosphate <=> 3-Carboxy-1-hydroxypropyl-ThPP + CO2 (R00621, EC 1.2.4.2). Catalysed by 2-oxoglutarate dehydrogenase E1 component: Nc73EF (109851913), 109857160.
* 3-Carboxy-1-hydroxypropyl-ThPP + Enzyme N6-(lipoyl)lysine <=> [Dihydrolipoyllysine-residue succinyltransferase] S-succinyldihydrolipoyllysine + Thiamin diphosphate (R03316, EC 1.2.4.2). Catalysed by 2-oxoglutarate dehydrogenase E1 component: Nc73EF, 109857160.
* Links Thiamin diphosphate + 3-Methyl-2-oxobutanoic acid and 2-Methyl-1-hydroxypropyl-ThPP. 3-Methyl-2-oxobutanoic acid + Thiamin diphosphate <=> 2-Methyl-1-hydroxypropyl-ThPP + CO2 (R07599, EC 1.2.4.4). Catalysed by 2-oxoisovalerate dehydrogenase E1 component subunit alpha: BckdhA (109857306); 2-oxoisovalerate dehydrogenase E1 component subunit beta: BckdhB (109858256).
* Links 2-Methyl-1-hydroxypropyl-ThPP + Enzyme N6-(lipoyl)lysine and Thiamin diphosphate + [Dihydrolipoyllysine-residue (2-methylpropanoyl)transferase] S-(2-methylpropanoyl)dihydrolipoyllysine. 2-Methyl-1-hydroxypropyl-ThPP + Enzyme N6-(lipoyl)lysine <=> [Dihydrolipoyllysine-residue (2-methylpropanoyl)transferase] S-(2-methylpropanoyl)dihydrolipoyllysine + Thiamin diphosphate (R07600, EC 1.2.4.4). Catalysed by 2-oxoisovalerate dehydrogenase E1 component subunit alpha: BckdhA; 2-oxoisovalerate dehydrogenase E1 component subunit beta: BckdhB.
* Links Thiamin diphosphate + 4-Methyl-2-oxopentanoate and 3-Methyl-1-hydroxybutyl-ThPP. 4-Methyl-2-oxopentanoate + Thiamin diphosphate <=> 3-Methyl-1-hydroxybutyl-ThPP + CO2 (R07601, EC 1.2.4.4). Catalysed by 2-oxoisovalerate dehydrogenase E1 component subunit alpha: BckdhA; 2-oxoisovalerate dehydrogenase E1 component subunit beta: BckdhB.
* Links 3-Methyl-1-hydroxybutyl-ThPP + Enzyme N6-(lipoyl)lysine and Thiamin diphosphate + [Dihydrolipoyllysine-residue (2-methylpropanoyl)transferase] S-(3-methylbutanoyl)dihydrolipoyllysine. 3-Methyl-1-hydroxybutyl-ThPP + Enzyme N6-(lipoyl)lysine <=> [Dihydrolipoyllysine-residue (2-methylpropanoyl)transferase] S-(3-methylbutanoyl)dihydrolipoyllysine + Thiamin diphosphate (R07602, EC 1.2.4.4). Catalysed by 2-oxoisovalerate dehydrogenase E1 component subunit alpha: BckdhA; 2-oxoisovalerate dehydrogenase E1 component subunit beta: BckdhB.
* Links Thiamin diphosphate + (S)-3-Methyl-2-oxopentanoic acid and 2-Methyl-1-hydroxybutyl-ThPP. (S)-3-Methyl-2-oxopentanoic acid + Thiamin diphosphate <=> 2-Methyl-1-hydroxybutyl-ThPP + CO2 (R07603, EC 1.2.4.4). Catalysed by 2-oxoisovalerate dehydrogenase E1 component subunit alpha: BckdhA; 2-oxoisovalerate dehydrogenase E1 component subunit beta: BckdhB.
* Links 2-Methyl-1-hydroxybutyl-ThPP + Enzyme N6-(lipoyl)lysine and Thiamin diphosphate + [Dihydrolipoyllysine-residue (2-methylpropanoyl)transferase] S-(2-methylbutanoyl)dihydrolipoyllysine. 2-Methyl-1-hydroxybutyl-ThPP + Enzyme N6-(lipoyl)lysine <=> [Dihydrolipoyllysine-residue (2-methylpropanoyl)transferase] S-(2-methylbutanoyl)dihydrolipoyllysine + Thiamin diphosphate (R07604, EC 1.2.4.4). Catalysed by 2-oxoisovalerate dehydrogenase E1 component subunit alpha: BckdhA; 2-oxoisovalerate dehydrogenase E1 component subunit beta: BckdhB.
* Thiamin diphosphate + 2-Oxoadipate => 4-Carboxy-1-hydroxybutyryl-ThPP. 2-Oxoadipate + Thiamin diphosphate <=> 4-Carboxy-1-hydroxybutyryl-ThPP + CO2 (R13166, EC 1.2.4.-). Catalysed by 2-oxoadipate dehydrogenase E1 component: 109860826.
* 4-Carboxy-1-hydroxybutyryl-ThPP + Enzyme N6-(lipoyl)lysine <=> [Dihydrolipoyllysine-residue succinyltransferase] S-glutaryldihydrolipoyllysine + Thiamin diphosphate (R13167, EC 1.2.4.-). Catalysed by 2-oxoadipate dehydrogenase E1 component: 109860826.
* [Dihydrolipoyllysine-residue succinyltransferase] S-glutaryldihydrolipoyllysine => Enzyme N6-(dihydrolipoyl)lysine + Glutaryl-CoA. Glutaryl-CoA + Enzyme N6-(dihydrolipoyl)lysine <=> CoA + [Dihydrolipoyllysine-residue succinyltransferase] S-glutaryldihydrolipoyllysine (R02571, EC 2.3.1.61). Catalysed by 2-oxoglutarate dehydrogenase E2 component (dihydrolipoamide succinyltransferase): 109857774.
* [Dihydrolipoyllysine-residue succinyltransferase] S-succinyldihydrolipoyllysine => Succinyl-CoA + Enzyme N6-(dihydrolipoyl)lysine. Succinyl-CoA + Enzyme N6-(dihydrolipoyl)lysine <=> CoA + [Dihydrolipoyllysine-residue succinyltransferase] S-succinyldihydrolipoyllysine (R02570, EC 2.3.1.61). Catalysed by 2-oxoglutarate dehydrogenase E2 component (dihydrolipoamide succinyltransferase): 109857774.
* Lipoyl-AMP => Enzyme N6-(lipoyl)lysine. Lipoyl-AMP + Lipoyl-carrier protein E2 <=> Enzyme N6-(lipoyl)lysine + AMP (R12450). Catalysed by lipoyltransferase 1: Lipt1.

## Modules complete in this genome
* Glycine cleavage system (M00621)
* Pyruvate oxidation, pyruvate => acetyl-CoA (M00307)
* Lipoic acid biosynthesis, eukaryotes, octanoyl-ACP => dihydrolipoyl-H (M00882)
* Lipoic acid biosynthesis, animals and bacteria, octanoyl-ACP => dihydrolipoyl-H => dihydrolipoyl-E2 (M00883)
